Organism: Miscanthus sinensis
Source: MapMan bin assignment (PLAZA 5.0)

Genes assigned to this bin (54):
Misin16G103900, Misin11G053900, Misin18G158400, Misin19G123500, Misin03G085200, Misin14G128700, Misin03G068600, Misin18G137300, Misin19G124000, MisinT393200, Misin14G128600, Misin03G027600, MisinT199500, Misin19G123600, Misin03G027500, Misin04G014600, Misin11G053600, Misin16G242100, MisinT393100, Misin04G374900, Misin19G123900, Misin04G087400, Misin01G176000, MisinT331000, Misin19G152400,
Misin04G014500, Misin03G028100, Misin04G090400, Misin17G249600, Misin05G025300, Misin04G014900, Misin14G129800, Misin03G028000, MisinT199400, Misin17G112000, Misin18G137100, Misin03G084700, Misin06G204600, Misin06G017200, Misin04G078200, Misin04G090200, Misin04G014700, Misin10G184500, Misin05G231800, Misin04G374800, Misin19G123800, MisinT177800, Misin03G027900, Misin03G027700, Misin18G137400,
Misin11G053500, Misin12G059700, Misin04G090100, Misin18G137200

MapMan bin: Multi-process regulation > UPR (Unfolded Protein Response) signalling > IRE1-bZIP60 pathway > regulatory mediator (SVB)
Identifier: 27.11.1.3
Parent bin: Multi-process regulation > UPR (Unfolded Protein Response) signalling > IRE1-bZIP60 pathway
